Pyrimidine salvage in Atopobium oral taxon 416 W9116

Genome GCF_018128285.1 (Actinomycetota); 7 of 11 orthologous groups present.

- Cdd, Cytidine deaminase (COG0295; EC 3.5.4.5): J4859_RS04135 (WP_212333100.1, 152 aa)
  (1) cytidine + H2O + H(+) = uridine + NH4(+). (2) 2'-deoxycytidine + H2O + H(+) = 2'-deoxyuridine + NH4(+)
- SsnA, Cytosine deaminase (COG0402; EC 3.5.4.1): J4859_RS04830 (WP_212333445.1, 447 aa), J4859_RS05080 (WP_249113760.1, 429 aa)
  cytosine + H2O + H(+) = uracil + NH4(+)
- Upp, Uracil phosphoribosyltransferase (COG0035; EC 2.4.2.9): J4859_RS14980 (WP_212331180.1, 214 aa)
  UMP + diphosphate = 5-phospho-alpha-D-ribose 1-diphosphate + uracil
- PyrR, Uracil phosphoribosyltransferase (COG2065; EC 2.4.2.9): J4859_RS08475 (WP_212329007.1, 181 aa)
  UMP + diphosphate = 5-phospho-alpha-D-ribose 1-diphosphate + uracil
- DeoA, Thymidine phosphorylase (COG0213; EC 2.4.2.4): J4859_RS04140 (WP_212333102.1, 441 aa)
  thymidine + phosphate = 2-deoxy-alpha-D-ribose 1-phosphate + thymine
- Udp, Uridine phosphorylase (COG2820; EC 2.4.2.3): J4859_RS11230 (WP_212329879.1, 249 aa)
  uridine + phosphate = alpha-D-ribose 1-phosphate + uracil
- URH1, Pyrimidine-specific ribonucleoside hydrolase (COG1957; EC 3.2.2.8): J4859_RS06000 (WP_212334198.1, 316 aa), J4859_RS10095 (WP_212329561.1, 301 aa)
  a pyrimidine ribonucleoside + H2O = a pyrimidine nucleobase + D-ribose
Not found in this genome: Udk (COG0572), NrdB (COG0208), NrdA (COG0209), Tdk (COG1435)
